# Protein digestion and absorption - Mandrillus leucophaeus (drill)
KEGG pathway mleu04974
Organism: Mandrillus leucophaeus (drill) (Eukaryotes > Animals > Mammals > Primates)
The steps and any description are KEGG's general ones. This genome's genes are matched to them by orthology.
Class: Organismal Systems > Digestive system

Interactions and regulation (reference wiring, genes placed by orthology)
* Hydrochloric acid activates 105532811 [PGA].

Genes
* DPP4 (105547420): dipeptidyl peptidase 4 [K01278; EC 3.4.14.5]
* PRCP (105551243): lysosomal Pro-X carboxypeptidase [K01285; EC 3.4.16.2]
* CPB1 (105534118): carboxypeptidase B [K01291; EC 3.4.17.2]
* CPA2 (105550821): carboxypeptidase A2 [K01298; EC 3.4.17.15]
* CPB2 (105535486): carboxypeptidase B2 [K01300; EC 3.4.17.20]
* CTRB2 (105537239): chymotrypsin [K01310; EC 3.4.21.1]
* 105537240: chymotrypsin [K01310; EC 3.4.21.1]
* 105546588: trypsin-2 isoform X1 [K01312; EC 3.4.21.4]
* 105546591: trypsin-2-like isoform X1 [K01312; EC 3.4.21.4]
* 105546592: trypsin-1-like isoform X1 [K01312; EC 3.4.21.4]
* 105546593: putative trypsin-6 isoform X1 [K01312; EC 3.4.21.4]
* 105546594: putative trypsin-6 [K01312; EC 3.4.21.4]
* 105546595: trypsin-2-like isoform X1 [K01312; EC 3.4.21.4]
* 105546597: trypsin-2-like isoform X1 [K01312; EC 3.4.21.4]
* 105546598: trypsin-2-like isoform X1 [K01312; EC 3.4.21.4]
* 105546830: pancreatic endopeptidase E [K01345; EC 3.4.21.70]
* 105536199: chymotrypsin-like elastase family member 2A [K01346; EC 3.4.21.71]
* CELA2B (105549440): chymotrypsin-like elastase family member 2B [K01346; EC 3.4.21.71]
* MME (105552397): neprilysin [K01389; EC 3.4.24.11]
* MEP1A (105544377): meprin A subunit alpha [K01395; EC 3.4.24.18]
* FXYD2 (105528204): sodium/potassium-transporting ATPase subunit gamma isoform X1 [K01538]
* ATP1A4 (105532275): sodium/potassium-transporting ATPase subunit alpha-4 [K01539; EC 7.2.2.13]
* ATP1A2 (105532277): sodium/potassium-transporting ATPase subunit alpha-2 isoform X1 [K01539; EC 7.2.2.13]
* ATP1A3 (105542535): LOW QUALITY PROTEIN: sodium/potassium-transporting ATPase subunit alpha-3 [K01539; EC 7.2.2.13]
* ATP1A1 (105554375): sodium/potassium-transporting ATPase subunit alpha-1 isoform X1 [K01539; EC 7.2.2.13]
* ATP1B4 (105537539): protein ATP1B4 isoform X1 [K01540]
* ATP1B1 (105539598): sodium/potassium-transporting ATPase subunit beta-1 isoform X1 [K01540]
* ATP1B2 (105549867): sodium/potassium-transporting ATPase subunit beta-2 [K01540]
* ATP1B3 (105555629): sodium/potassium-transporting ATPase subunit beta-3 [K01540]
* KCNE3 (105551044): potassium voltage-gated channel Isk-related subfamily E member 3 [K04897]
* KCNK5 (105544259): potassium channel subfamily K member 5 [K04916]
* KCNQ1 (105545316): potassium voltage-gated channel KQT-like subfamily member 1 [K04926]
* KCNN4 (105552163): potassium intermediate/small conductance calcium-activated channel subfamily N member 4 [K04945]
* KCNJ13 (105539803): potassium inwardly-rectifying channel subfamily J member 13 [K05006]
* SLC6A19 (105528130): sodium-dependent neutral amino acid transporter B(0)AT1 [K05334]
* SLC1A1 (105545427): solute carrier family 1 (neuronal/epithelial high affinity glutamate transporter), member 1 [K05612]
* SLC1A5 (105531675): solute carrier family 1 (neutral amino acid transporter), member 5 [K05616]
* SLC8A2 (105531812): sodium/calcium exchanger 2 isoform X1 [K05849]
* SLC8A1 (105532620): sodium/calcium exchanger 1 isoform X1 [K05849]
* SLC8A3 (105554433): sodium/calcium exchanger 3 isoform X1 [K05849]
* 105532811: pepsin A-2/A-3 [K06002; EC 3.4.23.1]
* COL1A2 (105535560): collagen alpha-2(I) chain isoform X1 [K06236]
* COL1A1 (105553265): collagen alpha-1(I) chain [K06236]
* COL4A6 (105541413): collagen alpha-6(IV) chain isoform X1 [K06237]
* COL4A5 (105541512): collagen alpha-5(IV) chain [K06237]
* COL4A3 (105543172): collagen alpha-3(IV) chain [K06237]
* COL4A4 (105543173): collagen alpha-4(IV) chain [K06237]
* COL4A1 (105546552): collagen alpha-1(IV) chain [K06237]
* COL4A2 (105546564): collagen alpha-2(IV) chain [K06237]
* 105538157: collagen alpha-4(VI) chain-like [K06238]
* COL6A5 (105538158): collagen alpha-5(VI) chain isoform X1 [K06238]
* COL6A6 (105538159): collagen alpha-6(VI) chain [K06238]
* COL6A3 (105539834): collagen alpha-3(VI) chain isoform X1 [K06238]
* COL6A2 (105551554): collagen alpha-2(VI) chain isoform X1 [K06238]
* COL6A1 (105551555): collagen alpha-1(VI) chain [K06238]
* SLC3A2 (105549064): 4F2 cell-surface antigen heavy chain isoform X1 [K06519]
* COL18A1 (105555574): collagen alpha-1(XVIII) chain [K06823]
* COL17A1 (105537846): collagen type XVII alpha [K07603]
* COL9A1 (105531466): collagen alpha-1(IX) chain isoform X1 [K08131]
* COL9A2 (105537944): collagen alpha-2(IX) chain [K08131]
* COL9A3 (105548366): collagen alpha-3(IX) chain [K08131]
* COL12A1 (105528870): collagen type XII alpha [K08132]
* COL14A1 (105534298): collagen type XIV alpha [K08133]
* COL15A1 (105549296): collagen type XV alpha [K08135]
* SLC16A10 (105532470): MFS transporter, MCT family, solute carrier family 16 (monocarboxylic acid transporters), member 10 [K08187]
* MEP1B (105535344): meprin B [K08606; EC 3.4.24.63]
* CPA1 (105550817): carboxypeptidase A1 [K08779; EC 3.4.17.1]
* CPA3 (105534117): carboxypeptidase A3 [K08780; EC 3.4.17.1]
* CTRL (105551483): chymotrypsin-like protease [K09632; EC 3.4.21.-]
* ACE2 (105550583): angiotensin-converting enzyme 2 [K09708; EC 3.4.17.23]
* SLC9A3 (105532416): solute carrier family 9 (sodium/hydrogen exchanger), member 3 [K12040]
* SLC7A8 (105547185): solute carrier family 7 (L-type amino acid transporter), member 8 [K13781]
* SLC7A7 (105547165): solute carrier family 7 (L-type amino acid transporter), member 7 [K13867]
* SLC7A9 (105550376): solute carrier family 7 (L-type amino acid transporter), member 9/15 [K13868]
* SLC15A1 (105548396): solute carrier family 15 (oligopeptide transporter), member 1 [K14206]
* SLC38A2 (105544842): sodium-coupled neutral amino acid transporter 2 isoform X1 [K14207]
* XPNPEP2 (105545806): Xaa-Pro aminopeptidase 2 [K14208; EC 3.4.11.9]
* SLC36A1 (105543408): solute carrier family 36 (proton-coupled amino acid transporter) [K14209]
* SLC36A3 (105543410): solute carrier family 36 (proton-coupled amino acid transporter) [K14209]
* SLC36A2 (105543460): solute carrier family 36 (proton-coupled amino acid transporter) [K14209]
* SLC36A4 (105550120): solute carrier family 36 (proton-coupled amino acid transporter) [K14209]
* SLC3A1 (105538360): neutral and basic amino acid transport protein rBAT isoform X1 [K14210]
* ELN (105536878): elastin [K14211]
* COL13A1 (105547441): collagen type XIII alpha [K16617]
* COL7A1 (105540382): collagen type VII alpha [K16628]
* COL21A1 (105555237): collagen type XXI alpha [K16629]
* COL22A1 (105554953): collagen type XXII alpha [K16630]
* COL10A1 (105529615): collagen type X alpha [K19479]
* COL2A1 (105544943): collagen alpha-1(II) chain isoform X1 [K19719]
* COL3A1 (105535239): collagen alpha-1(III) chain [K19720]
* COL5A2 (105535238): collagen alpha-2(V) chain [K19721]
* COL11A1 (105536485): collagen alpha-1(XI) chain isoform X1 [K19721]
* COL11A2 (105537162): collagen alpha-2(XI) chain isoform X1 [K19721]
* COL24A1 (105541219): collagen alpha-1(XXIV) chain [K19721]
* COL5A1 (105547820): collagen alpha-1(V) chain [K19721]
* COL5A3 (105550092): collagen alpha-3(V) chain [K19721]
* COL27A1 (105552757): collagen alpha-1(XXVII) chain [K19721]
* COL8A2 (105545935): collagen type VIII alpha [K23455]
* COL8A1 (105553774): collagen type VIII alpha [K23455]
* COL28A1 (105535588): collagen type XXVIII alpha [K23619]
* COL16A1 (105535046): collagen type XVI alpha [K24339]
* COL19A1 (105531468): collagen type XIX alpha [K24340]
* COL23A1 (105529820): collagen type XXIII alpha [K24355]
* COL25A1 (105546583): collagen type XXV alpha [K24356]
* COL20A1 (105548386): collagen type XX alpha [K24357]
* COL26A1 (105543359): collagen type XXVI alpha (EMI domain-containing protein 2) [K24358]
